Novobiocin biosynthesis - Fibrobacter succinogenes
KEGG pathway fsc00401
Organism: Fibrobacter succinogenes (Prokaryotes > Bacteria > Fibrobacterota > Fibrobacter)
Derived from the reference map by orthology, which does not show that the pathway is active here.
Only part of this genome's gene assignments is listed here.
Class: Metabolism > Biosynthesis of other secondary metabolites

Reactions
  L-Tyrosine <=> 3-(4-Hydroxyphenyl)pyruvate. L-Tyrosine + 2-Oxoglutarate <=> 3-(4-Hydroxyphenyl)pyruvate + L-Glutamate (R00734, EC 2.6.1.1, 2.6.1.9). Catalysed by aspartate aminotransferase: FSU_0518; histidinol-phosphate aminotransferase: hisC_1 (FSU_2826), hisC_2 (FSU_3134).
  Prephenate => 3-(4-Hydroxyphenyl)pyruvate. Prephenate + NAD+ <=> 3-(4-Hydroxyphenyl)pyruvate + CO2 + NADH + H+ (R01728, EC 1.3.1.12). Catalysed by prephenate dehydrogenase: FSU_3129.
